EMBL GEMs Polymorphum gilvum SL003B 26A1: Transport
Organism: Polymorphum gilvum SL003B 26A1
44 reactions and 68 genes.
The model file names no subsystems; reactions are grouped by the subsystem or pathway that their identifiers have in BiGG, VMH, KEGG or MetaCyc, so a group may be only a fragment of its pathway.

- 3'-AMP [extracellular space] + H+ [extracellular space] <-> H+ [cytosol] + 3'-AMP [cytosol]. 3  AMP transport inout via proton symport, no gene assigned.
- 3'-cmp [extracellular space] + H+ [extracellular space] <-> H+ [cytosol] + 3'-cmp [cytosol]. 3  CMP transport in via proton symport, no gene assigned.
- 3'-GMP [extracellular space] + H+ [extracellular space] <-> H+ [cytosol] + 3'-GMP [cytosol]. Guanosine 3  phsophate transport inout via proton symport, no gene assigned.
- 3'-UMP [extracellular space] + H+ [extracellular space] <-> H+ [cytosol] + 3'-UMP [cytosol]. 3  UMP transport in via proton symport, no gene assigned.
- 4-Hydroxy-L-threonine [extracellular space] <-> 4-Hydroxy-L-threonine [periplasm]. 4-hydroxy-L-threonine transport, encoded by WP_013653389.1.
- H+ [extracellular space] + 6-Phospho-D-gluconate [extracellular space] <-> 6-Phospho-D-gluconate [cytosol] + H+ [cytosol]. 6 Phospho D gluconate transport inout via proton symport, no gene assigned.
- ATP [cytosol] + H2O [cytosol] + L-Alanine [extracellular space] -> ADP [cytosol] + L-Alanine [cytosol] + H+ [cytosol] + Phosphate [cytosol]. L-alanine transport via ABC system, encoded by WP_013651483.1 and WP_013651484.1 and WP_013651579.1 and WP_013651820.1 and WP_013653859.1.
- ATP [cytosol] + Calcium [cytosol] + H2O [cytosol] -> ADP [cytosol] + H+ [cytosol] + Phosphate [cytosol] + Calcium [extracellular space]. Calcium efflux  via ABC system (EC 3.6.3, 3.6.3.8), encoded by WP_013653830.1.
- ATP [cytosol] + Cadmium [cytosol] + H2O [cytosol] -> ADP [cytosol] + H+ [cytosol] + Phosphate [cytosol] + Cadmium [extracellular space]. Cadmium transport out via ABC system (EC 3.6.3.46), encoded by WP_013654744.1 or WP_013654748.1.
- ATP [cytosol] + H2O [cytosol] + Choline sulfate [extracellular space] -> ADP [cytosol] + H+ [cytosol] + Phosphate [cytosol] + Choline sulfate [cytosol]. Choline sulfate transport in via ABC system, no gene assigned.
- Citrate [extracellular space] + H+ [extracellular space] + Nickel [extracellular space] -> Citrate [cytosol] + H+ [cytosol] + Nickel [cytosol]. Citrate transport in via Ni complex, no gene assigned.
- H+ [extracellular space] + Chromate [cytosol] -> H+ [cytosol] + Chromate [extracellular space]. Chromate transport out via proton antiport, encoded by WP_013653307.1.
- ATP [cytosol] + Cu2+ [cytosol] + H2O [cytosol] -> ADP [cytosol] + H+ [cytosol] + Phosphate [cytosol] + Cu2+ [extracellular space]. Copper export via ATPase (EC 3.6.3.4), encoded by WP_013651519.1 or WP_013653304.1 or WP_013654747.1.
- 1-deoxy-D-xylulose [extracellular space] <-> 1-deoxy-D-xylulose [periplasm]. 1-deoxy-d-xyluose transport, encoded by WP_013653389.1.
- ATP [cytosol] + H2O [cytosol] + Fe2+ [extracellular space] -> ADP [cytosol] + Fe2+ [cytosol] + H+ [cytosol] + Phosphate [cytosol]. Iron (II) transport via ABC system, encoded by WP_013654863.1.
- Phosphoenolpyruvate [cytosol] + D-Fructose [extracellular space] -> D-Fructose 1-phosphate [cytosol] + Pyruvate [cytosol]. D-fructose transport via PEP:Pyr PTS, encoded by WP_013654660.1.
- D-Fructose [periplasm] + H+ [periplasm] -> D-Fructose [cytosol] + H+ [cytosol]. D-fructose transport in via proton symport (periplasm), encoded by WP_013651952.1.
- ATP [cytosol] + H2O [cytosol] + L-Glutamate [extracellular space] -> ADP [cytosol] + L-Glutamate [cytosol] + H+ [cytosol] + Phosphate [cytosol]. L-glutamate transport via ABC system (EC 3.6.3.21), encoded by WP_013653891.1 and WP_013653892.1.
- ATP [cytosol] + H2O [cytosol] + Glycine [periplasm] -> ADP [cytosol] + Glycine [cytosol] + H+ [cytosol] + Phosphate [cytosol]. Glycine transport via ABC system, encoded by WP_013652752.1 and WP_041375486.1 and WP_041376018.1 and WP_049792572.1.
- Glycine betaine [extracellular space] + H+ [extracellular space] <-> Glycine betaine [cytosol] + H+ [cytosol]. Glycine betaine transport via proton symport, reversible, no gene assigned.
- ATP [cytosol] + H2O [cytosol] + Glycerol 3-phosphate [extracellular space] -> ADP [cytosol] + Glycerol 3-phosphate [cytosol] + H+ [cytosol] + Phosphate [cytosol]. Sn-Glycerol 3-phosphate transport via ABC system (EC 3.6.3.20), encoded by (WP_013651487.1 and WP_013651489.1 and WP_041375365.1) or (WP_013654893.1 and WP_013654894.1 and WP_013654895.1 and WP_013654896.1).
- H+ [periplasm] + Hexadecanoate (n-C16:0) [periplasm] -> H+ [cytosol] + Hexadecanoate (n-C16:0) [cytosol]. Hexadecanoate transport via proton symport, encoded by WP_013651002.1.
- ATP [cytosol] + H2O [cytosol] + Hexanesulfonate [extracellular space] -> ADP [cytosol] + H+ [cytosol] + Phosphate [cytosol] + Hexanesulfonate [cytosol]. Hexanesulfonate transport via ABC system, no gene assigned.
- ATP [cytosol] + H2O [cytosol] + L-Isoleucine [extracellular space] -> ADP [cytosol] + H+ [cytosol] + L-Isoleucine [cytosol] + Phosphate [cytosol]. L-isoleucine transport via ABC system, encoded by WP_013651483.1 and WP_013651484.1 and WP_013651579.1 and WP_013651820.1 and WP_013653859.1.
- Potassium [extracellular space] -> Potassium [cytosol]. Potassium transport via uniport (facilitated diffusion), encoded by WP_013652307.1.
- ATP [cytosol] + H2O [cytosol] + L-Leucine [extracellular space] -> ADP [cytosol] + H+ [cytosol] + L-Leucine [cytosol] + Phosphate [cytosol]. L-leucine transport via ABC system, encoded by (WP_013651173.1 and WP_013652342.1 and WP_013652902.1 and WP_013652903.1 and WP_013654308.1) or (WP_013651483.1 and WP_013651484.1 and WP_013651579.1 and WP_013651820.1 and WP_013653859.1).
- L-Lysine [cytosol] + H+ [extracellular space] -> H+ [cytosol] + L-Lysine [extracellular space]. L lysine transport out via proton antiport reversible, encoded by WP_041376020.1.
- ATP [cytosol] + H2O [cytosol] + Maltoheptaose [extracellular space] -> ADP [cytosol] + H+ [cytosol] + Maltoheptaose [cytosol] + Phosphate [cytosol]. MALTHPabc, no gene assigned.
- ATP [cytosol] + H2O [cytosol] + Mannotetraose [extracellular space] -> ADP [cytosol] + H+ [cytosol] + Phosphate [cytosol] + Mannotetraose [cytosol]. Mannotetraose transport via ABC transporter, no gene assigned.
- Magnesium [extracellular space] -> Magnesium [cytosol]. Magnesium transport in/out via permease (no H+), encoded by WP_013652544.1.
- ATP [cytosol] + H2O [cytosol] + Mn2+ [extracellular space] -> ADP [cytosol] + H+ [cytosol] + Mn2+ [cytosol] + Phosphate [cytosol]. Manganese transport via ABC system (EC 3.6.3.35), encoded by WP_013651725.1 and WP_013651726.1 and WP_013651727.1 and WP_013651728.1.
- H+ [periplasm] + Ammonium [periplasm] -> H+ [cytosol] + Ammonium [cytosol]. Ammonia ireversible transport (periplasm), encoded by WP_041375309.1.
- H+ [periplasm] + Undecaprenyl diphosphate galactose-rhamnose-mannose-abequose-acetyl [cytosol] -> H+ [cytosol] + Undecaprenyl diphosphate galactose-rhamnose-mannose-abequose-acetyl [periplasm]. O-antigen unit (O5) translocase, no gene assigned.
- Undecaprenyl diphosphate galactose-rhamnose-mannose-abequose-acetyl [periplasm] -> Undecaprenyl diphosphate galactose-rhamnose-mannose-abequose-acetyl [extracellular space]. O-antigen unit (O5) translocase, no gene assigned.
- ATP [cytosol] + H2O [cytosol] + Phosphate [extracellular space] -> ADP [cytosol] + H+ [cytosol] + 2 Phosphate [cytosol]. Phosphate transport via ABC system (EC 3.6.3.27), encoded by WP_013654008.1.
- ATP [cytosol] + H2O [cytosol] + Putrescine [extracellular space] -> ADP [cytosol] + H+ [cytosol] + Phosphate [cytosol] + Putrescine [cytosol]. Putrescine transport via ABC system (EC 3.6.3.31), encoded by (WP_013651305.1 and WP_013651306.1 and WP_013653818.1 and WP_041375635.1) or (WP_013654250.1 and WP_013654251.1 and WP_013654252.1 and WP_013654253.1) or (WP_013654572.1 and WP_013654573.1 and WP_013654574.1 and WP_013654575.1).
- Putrescine [cytosol] + Agmatine [periplasm] <-> Agmatine [cytosol] + Putrescine [periplasm]. Agmatine/putrescine antiporter (periplasm), no gene assigned.
- H+ [extracellular space] + Sulfate [extracellular space] -> H+ [cytosol] + Sulfate [cytosol]. Sulfate transport in via proton symport, encoded by WP_013653741.1 or WP_013654974.1.
- ATP [cytosol] + H2O [cytosol] + Spermidine [extracellular space] -> ADP [cytosol] + H+ [cytosol] + Phosphate [cytosol] + Spermidine [cytosol]. Spermidine transport via ABC system (EC 3.6.3.31), encoded by (WP_013651305.1 and WP_013651306.1 and WP_013653818.1 and WP_041375635.1) or (WP_013654572.1 and WP_013654573.1 and WP_013654574.1 and WP_013654575.1).
- Sulfur [extracellular space] <-> Sulfur [cytosol]. Sulfur diffusion, spontaneous (no gene).
- ATP [cytosol] + H2O [cytosol] + Sulfate [extracellular space] -> ADP [cytosol] + H+ [cytosol] + Phosphate [cytosol] + Sulfate [cytosol]. Sulfate transport via ABC system (EC 3.6.3.25), encoded by WP_013654974.1.
- ATP [cytosol] + H2O [cytosol] + Thiosulfate [extracellular space] -> ADP [cytosol] + H+ [cytosol] + Phosphate [cytosol] + Thiosulfate [cytosol]. Thiosulfate transport via ABC system (EC 3.6.3.25), encoded by WP_013654974.1.
- ATP [cytosol] + H2O [cytosol] + L-Valine [extracellular space] -> ADP [cytosol] + H+ [cytosol] + Phosphate [cytosol] + L-Valine [cytosol]. L-valine transport via ABC system, encoded by WP_013651483.1 and WP_013651484.1 and WP_013651579.1 and WP_013651820.1 and WP_013653859.1.
- ATP [cytosol] + H2O [cytosol] + D-Xylose [extracellular space] -> ADP [cytosol] + H+ [cytosol] + Phosphate [cytosol] + D-Xylose [cytosol]. D-xylose transport via ABC system, encoded by (WP_013651498.1 and WP_013651499.1 and WP_013654421.1) or (WP_013652710.1 and WP_013654304.1 and WP_013654421.1) or (WP_013653181.1 and WP_013653623.1 and WP_013653624.1 and WP_013653625.1 and WP_013654547.1).